One subsystem of EMBL GEMs Altererythrobacter namhicola JCM 16345, a genome-scale metabolic model of Altererythrobacter namhicola JCM 16345: 52 reactions and 21 genes.
The model file names no subsystems; reactions are grouped by the subsystem or pathway that their identifiers have in BiGG, VMH, KEGG or MetaCyc, so a group may be only a fragment of its pathway.

1. Acyl-CoA dehydrogenase (butanoyl-CoA), EC 1.3.99.3
   Butanoyl-CoA + FAD <-> Crotonoyl-CoA + FADH2  (cytosol)
   Genes: WP_067784430.1 or WP_067786307.1 or WP_067787137.1

2. 3-hydroxyacyl-CoA dehydratase (3-hydroxybutanoyl-CoA), EC 4.2.1.55
   (S)-3-Hydroxybutanoyl-CoA <-> Crotonoyl-CoA + H2O  (cytosol)
   Genes: WP_067784399.1 or WP_067786524.1 or WP_067787981.1

3. Acyl-CoA dehydrogenase (hexanoyl-CoA), EC 1.3.99.3
   FAD + Hexanoyl-CoA (n-C6:0CoA) <-> FADH2 + Trans-Hex-2-enoyl-CoA  (cytosol)
   Genes: WP_067784430.1 or WP_067786307.1 or WP_067787137.1

4. 3-hydroxyacyl-CoA dehydratase (3-hydroxyhexanoyl-CoA), EC 4.2.1.74
   (S)-3-Hydroxyhexanoyl-CoA <-> H2O + Trans-Hex-2-enoyl-CoA  (cytosol)
   Genes: WP_067784399.1 or WP_067786524.1 or WP_067787981.1

5. Acyl-CoA dehydrogenase (octanoyl-CoA), EC 1.3.99.3
   FAD + Octanoyl-CoA (n-C8:0CoA) <-> FADH2 + Trans-Oct-2-enoyl-CoA  (cytosol)
   Genes: WP_067784430.1 or WP_067786307.1 or WP_067787137.1

6. 3-hydroxyacyl-CoA dehydratase (3-hydroxyoctanoyl-CoA), EC 4.2.1.74
   (S)-3-Hydroxyoctanoyl-CoA <-> H2O + Trans-Oct-2-enoyl-CoA  (cytosol)
   Genes: WP_067784399.1 or WP_067786524.1 or WP_067787981.1

7. Acyl-CoA dehydrogenase (dodecanoyl-CoA), EC 1.3.99.3
   Dodecanoyl-CoA (n-C12:0CoA) + FAD -> Trans-Dodec-2-enoyl-CoA + FADH2  (cytosol)
   Genes: WP_067784430.1 or WP_067786307.1 or WP_067787137.1

8. 3-hydroxyacyl-CoA dehydratase (3-hydroxydodecanoyl-CoA), EC 4.2.1.74
   (S)-3-Hydroxydodecanoyl-CoA <-> Trans-Dodec-2-enoyl-CoA + H2O  (cytosol)
   Genes: WP_067784399.1 or WP_067786524.1 or WP_067787981.1

9. Acyl-CoA dehydrogenase (tetradecanoyl-CoA), EC 1.3.99.3
   FAD + Tetradecanoyl-CoA (n-C14:0CoA) <-> FADH2 + Trans-Tetradec-2-enoyl-CoA  (cytosol)
   Genes: WP_067784430.1 or WP_067786307.1 or WP_067787137.1

10. 3-cis-2-trans-enoyl-CoA isomerase, EC 5.3.3.8
   Tetradecenoyl-CoA (n-C14:1CoA) <-> Trans-Tetradec-2-enoyl-CoA  (cytosol)
   Genes: WP_067784399.1 or WP_067787981.1

11. 3-hydroxyacyl-CoA dehydratase (3-hydroxytetradecanoyl-CoA), EC 4.2.1.74
   (S)-3-Hydroxytetradecanoyl-CoA <-> H2O + Trans-Tetradec-2-enoyl-CoA  (cytosol)
   Genes: WP_067784399.1 or WP_067786524.1 or WP_067787981.1

12. Acyl-CoA dehydrogenase (octadecanoyl-CoA)
   FAD + Stearoyl-CoA (n-C18:0CoA) <-> FADH2 + Trans-Octadec-2-enoyl-CoA  (cytosol)
   Genes: WP_067784430.1 or WP_067786307.1 or WP_067787137.1

13. 3-cis-2-trans-enoyl-CoA isomerase, EC 5.3.3.8
   Octadecenoyl-CoA (n-C18:1CoA) <-> Trans-Octadec-2-enoyl-CoA  (cytosol)
   Genes: WP_067784399.1 or WP_067787981.1

14. 3-hydroxyacyl-CoA dehydratase (3-hydroxyoctadecanoyl-CoA), EC 4.2.1.134
   (S)-3-Hydroxyoctadecanoyl-CoA <-> H2O + Trans-Octadec-2-enoyl-CoA  (cytosol)
   Genes: WP_067784399.1 or WP_067787981.1

15. 3-cis-2-trans-enoyl-CoA isomerase, EC 5.3.3.8
   Hexadecenoyl-CoA (n-C16:1CoA) <-> Trans-Hexadec-2-enoyl-CoA  (cytosol)
   Genes: WP_067784399.1 or WP_067787981.1

16. Acyl-CoA dehydrogenase (hexadecanoyl-CoA), EC 1.3.99.3
   FAD + Palmitoyl-CoA (n-C16:0CoA) <-> FADH2 + Trans-Hexadec-2-enoyl-CoA  (cytosol)
   Genes: WP_067784430.1 or WP_067786307.1 or WP_067787137.1

17. 3-hydroxyacyl-CoA dehydratase (3-hydroxyhexadecanoyl-CoA), EC 4.2.1.74
   (S)-3-Hydroxyhexadecanoyl-CoA <-> H2O + Trans-Hexadec-2-enoyl-CoA  (cytosol)
   Genes: WP_067784399.1 or WP_067786524.1 or WP_067787981.1

18. 3-hydroxyacyl-CoA dehydrogenase (acetoacetyl-CoA), EC 1.1.1.35
   (S)-3-Hydroxybutanoyl-CoA + NAD+ -> Acetoacetyl-CoA + H+ + NADH  (cytosol)
   Genes: WP_067787981.1 or WP_067788904.1

19. Acetyl-CoA C-acetyltransferase, EC 2.3.1.9
   2 Acetyl-CoA <-> Acetoacetyl-CoA + CoA  (cytosol)
   Genes: WP_067787141.1

20. 3-ketoacyl-CoA thiolase, EC 2.3.1.9
   Acetoacetyl-CoA + CoA -> 2 Acetyl-CoA  (cytosol)
   Genes: WP_067787141.1 or WP_067787941.1

21. Acetyl-CoA C-acyltransferase (butanoyl-CoA) (r), EC 2.3.1.9
   Acetyl-CoA + Butanoyl-CoA <-> 3-Oxohexanoyl-CoA + CoA  (cytosol)
   Genes: WP_067787141.1

22. 3-hydroxyacyl-CoA dehydrogenase (3-oxohexanoyl-CoA), EC 1.1.1.35
   3-Oxohexanoyl-CoA + H+ + NADH <-> (S)-3-Hydroxyhexanoyl-CoA + NAD+  (cytosol)
   Genes: WP_067787138.1

23. 3-hydroxyacyl-CoA dehydrogenase (3-oxohexanoyl-CoA), EC 1.1.1.35
   (S)-3-Hydroxyhexanoyl-CoA + NAD+ -> 3-Oxohexanoyl-CoA + H+ + NADH  (cytosol)
   Genes: WP_067787981.1 or WP_067788904.1

24. Acetyl-CoA C-acyltransferase (hexanoyl-CoA) (r), EC 2.3.1.9
   Acetyl-CoA + Hexanoyl-CoA (n-C6:0CoA) <-> 3-Oxooctanoyl-CoA + CoA  (cytosol)
   Genes: WP_067787141.1

25. 3-hydroxyacyl-CoA dehydrogenase (3-oxooctanoyl-CoA), EC 1.1.1.35
   3-Oxooctanoyl-CoA + H+ + NADH <-> (S)-3-Hydroxyoctanoyl-CoA + NAD+  (cytosol)
   Genes: WP_067787138.1

26. 3-hydroxyacyl-CoA dehydrogenase (3-oxooctanoyl-CoA), EC 1.1.1.35
   (S)-3-Hydroxyoctanoyl-CoA + NAD+ -> 3-Oxooctanoyl-CoA + H+ + NADH  (cytosol)
   Genes: WP_067787981.1 or WP_067788904.1

27. Acetyl-CoA C-acyltransferase (octanoyl-CoA) (r), EC 2.3.1.9
   Acetyl-CoA + Octanoyl-CoA (n-C8:0CoA) <-> 3-Oxodecanoyl-CoA + CoA  (cytosol)
   Genes: WP_067787141.1

28. 3-hydroxyacyl-CoA dehydrogenase (3-oxodecanoyl-CoA), EC 1.1.1.35
   3-Oxodecanoyl-CoA + H+ + NADH <-> (S)-3-Hydroxydecanoyl-CoA + NAD+  (cytosol)
   Genes: WP_067787138.1

29. 3-hydroxyacyl-CoA dehydratase (3-hydroxydecanoyl-CoA), EC 4.2.1.74
   (S)-3-Hydroxydecanoyl-CoA <-> Trans-Dec-2-enoyl-CoA + H2O  (cytosol)
   Genes: WP_067784399.1 or WP_067786524.1 or WP_067787981.1

30. Acyl-CoA dehydrogenase (decanoyl-CoA), EC 1.3.99.3
   Decanoyl-CoA (n-C10:0CoA) + FAD <-> Trans-Dec-2-enoyl-CoA + FADH2  (cytosol)
   Genes: WP_067784430.1 or WP_067786307.1 or WP_067787137.1

31. 3-hydroxyacyl-CoA dehydrogenase (3-oxodecanoyl-CoA), EC 1.1.1.35
   (S)-3-Hydroxydecanoyl-CoA + NAD+ -> 3-Oxodecanoyl-CoA + H+ + NADH  (cytosol)
   Genes: WP_067787981.1 or WP_067788904.1

32. Acetyl-CoA C-acyltransferase (dodecanoyl-CoA) (r), EC 2.3.1.9
   Acetyl-CoA + Dodecanoyl-CoA (n-C12:0CoA) <-> 3-Oxotetradecanoyl-CoA + CoA  (cytosol)
   Genes: WP_067787141.1

33. 3-hydroxyacyl-CoA dehydrogenase (3-oxotetradecanoyl-CoA), EC 1.1.1.35
   3-Oxotetradecanoyl-CoA + H+ + NADH <-> (S)-3-Hydroxytetradecanoyl-CoA + NAD+  (cytosol)
   Genes: WP_067787138.1

34. 3-hydroxyacyl-CoA dehydrogenase (3-oxotetradecanoyl-CoA), EC 1.1.1.35
   (S)-3-Hydroxytetradecanoyl-CoA + NAD+ -> 3-Oxotetradecanoyl-CoA + H+ + NADH  (cytosol)
   Genes: WP_067787981.1 or WP_067788904.1

35. Acetyl-CoA C-acyltransferase (tetradecanoyl-CoA) (r), EC 2.3.1.9
   Acetyl-CoA + Tetradecanoyl-CoA (n-C14:0CoA) <-> 3-Oxohexadecanoyl-CoA + CoA  (cytosol)
   Genes: WP_067787141.1

36. 3-hydroxyacyl-CoA dehydrogenase (3-oxohexadecanoyl-CoA), EC 1.1.1.35
   3-Oxohexadecanoyl-CoA + H+ + NADH <-> (S)-3-Hydroxyhexadecanoyl-CoA + NAD+  (cytosol)
   Genes: WP_067787138.1

37. 3-hydroxyacyl-CoA dehydrogenase (3-oxohexadecanoyl-CoA), EC 1.1.1.35
   (S)-3-Hydroxyhexadecanoyl-CoA + NAD+ -> 3-Oxohexadecanoyl-CoA + H+ + NADH  (cytosol)
   Genes: WP_067787981.1 or WP_067788904.1

38. Acetyl-CoA acyltransferase (hexadecanoyl-CoA), (r)
   3-Oxooctadecanoyl-CoA + CoA <-> Acetyl-CoA + Palmitoyl-CoA (n-C16:0CoA)  (cytosol)
   Genes: WP_067787141.1

39. Acetyl-CoA carboxylase, EC 6.4.1.2
   Acetyl-CoA + ATP + Bicarbonate -> ADP + H+ + Malonyl-CoA + Phosphate  (cytosol)
   Genes: WP_067787177.1 and WP_067788098.1 and WP_067788292.1 and WP_067788294.1

40. Malonyl-CoA-ACP transacylase, EC 2.3.1.86
   Acyl carrier protein + Malonyl-CoA <-> CoA + Malonyl-[acyl-carrier protein]  (cytosol)
   Genes: WP_067787288.1

41. Fatty acid biosynthesis (n-C12:0)
   Acetoacetyl-ACP + 14 H+ + 4 Malonyl-[acyl-carrier protein] + 10 NADPH -> 4 Acyl carrier protein + 4 CO2 + Dodecanoyl-ACP (n-C12:0ACP) + 5 H2O + 10 NADP+  (cytosol)
   Genes: WP_067785286.1 and WP_067787292.1 and WP_067788161.1 and WP_067788205.1

42. Acetyl-CoA ACP transacylase, EC 2.3.1.86
   Acyl carrier protein + Acetyl-CoA <-> Acetyl-ACP + CoA  (cytosol)
   Genes: WP_067788161.1 or WP_067788334.1 or (WP_067788163.1 and WP_067788334.1)

43. Beta-ketoacyl-ACP synthase, EC 2.3.1.86
   Acetyl-ACP + H+ + Malonyl-[acyl-carrier protein] -> Acyl carrier protein + Acetoacetyl-ACP + CO2  (cytosol)
   Genes: WP_067788161.1 or WP_067788334.1

44. Fatty acid biosynthesis (n-C14:0)
   Acetoacetyl-ACP + 17 H+ + 5 Malonyl-[acyl-carrier protein] + 12 NADPH -> 5 Acyl carrier protein + 5 CO2 + 6 H2O + Myristoyl-ACP (n-C14:0ACP) + 12 NADP+  (cytosol)
   Genes: WP_067785286.1 and WP_067787292.1 and WP_067788161.1 and WP_067788205.1

45. Fatty acid biosynthesis (n-C16:0)
   Acetoacetyl-ACP + 20 H+ + 6 Malonyl-[acyl-carrier protein] + 14 NADPH -> 6 Acyl carrier protein + 6 CO2 + 7 H2O + 14 NADP+ + Palmitoyl-ACP (n-C16:0ACP)  (cytosol)
   Genes: WP_067785286.1 and WP_067787292.1 and WP_067788161.1 and WP_067788205.1

46. 3-hydroxy-myristoyl-ACP synthesis
   Dodecanoyl-ACP (n-C12:0ACP) + 2 H+ + Malonyl-[acyl-carrier protein] + NADPH -> (R)-3-Hydroxytetradecanoyl-[acyl-carrier protein] + Acyl carrier protein + CO2 + NADP+  (cytosol)
   Genes: WP_067787292.1 and WP_067788161.1

47. Beta-ketoacyl-ACP synthase (2), EC 2.3.1.180
   Acetyl-CoA + H+ + Malonyl-[acyl-carrier protein] -> Acetoacetyl-ACP + CO2 + CoA  (cytosol)
   Genes: WP_067788161.1 or WP_067788334.1

48. Malonyl-ACP decarboxylase, EC 4.1.1.87
   H+ + Malonyl-[acyl-carrier protein] -> Acetyl-ACP + CO2  (cytosol)
   Genes: WP_067788161.1 or WP_067788334.1

49. 3-hydroxyacyl-CoA dehydrogenase (3-oxooctadecanoyl-CoA), EC 1.1.1.35
   (S)-3-Hydroxyoctadecanoyl-CoA + NAD+ -> 3-Oxooctadecanoyl-CoA + H+ + NADH  (cytosol)
   Genes: WP_067787981.1

50. Acetyl-CoA C-acyltransferase (decanoyl-CoA) (r), EC 2.3.1.9
   3-Oxododecanoyl-CoA + CoA -> Acetyl-CoA + Decanoyl-CoA (n-C10:0CoA)  (cytosol)
   Genes: WP_067787141.1

51. 3-hydroxyacyl-CoA dehydrogenase (3-oxododecanoyl-CoA), EC 1.1.1.35
   3-Oxododecanoyl-CoA + H+ + NADH <-> (S)-3-Hydroxydodecanoyl-CoA + NAD+  (cytosol)
   Genes: WP_067787138.1

52. 3-hydroxyacyl-CoA dehydrogenase (3-oxododecanoyl-CoA), EC 1.1.1.35
   (S)-3-Hydroxydodecanoyl-CoA + NAD+ -> 3-Oxododecanoyl-CoA + H+ + NADH  (cytosol)
   Genes: WP_067787981.1 or WP_067788904.1

Genes: WP_067787141.1, WP_067787177.1, WP_067788098.1, WP_067788292.1, WP_067788294.1, WP_067784430.1, WP_067786307.1, WP_067787137.1, WP_067788161.1, WP_067788334.1, WP_067788163.1, WP_067785286.1, WP_067787292.1, WP_067788205.1, WP_067784399.1, WP_067787981.1, WP_067786524.1, WP_067788904.1, WP_067787138.1, WP_067787941.1, WP_067787288.1

Subsystem: Membrane Lipid Metabolism